# Protein homeostasis > proteolysis > metallopeptidase activities > carboxypeptidase activities > M14-class carboxypeptidase (SOL)

Organism: Arabidopsis thaliana
Source: MapMan bin assignment (PLAZA 5.0)

Genes assigned to this bin (1):
- SOL1

Identifier: 19.4.5.7.2
Parent bin: Protein homeostasis > proteolysis > metallopeptidase activities > carboxypeptidase activities
